Path2Models BMID000000140961: genome-scale metabolic model of Burkholderia multivorans (strain ATCC 17616 / 249)
Generated automatically from KEGG and MetaCyc with the SuBliMinaL Toolbox for the Path2Models project (PMID 24180668). The file also holds 2369 placeholder transport steps without genes, one for each metabolite, which are not listed.

The model has 2415 reactions, 4675 metabolites and 2622 genes. Metabolites by compartment: intracellular 2321, extracellular 2321, biomass 33.
The model assigns no subsystems; reactions are grouped by the KEGG pathway of their KEGG reaction, so a group may be only a fragment of its pathway. Arrows are two-way because the pipeline did not curate directions.

Subsystems (reactions, genes):
- Reactions with no subsystem: 905, 950
- Purine metabolism: 98, 144
- Arginine and proline metabolism: 64, 136
- Pyrimidine metabolism: 62, 71
- Porphyrin and chlorophyll metabolism: 55, 78
- Pyruvate metabolism: 46, 111
- Fatty acid biosynthesis: 45, 24
- Glycine, serine and threonine metabolism: 44, 116
- Glycolysis / Gluconeogenesis: 41, 92
- Benzoate degradation: 40, 86
- Fatty acid degradation: 37, 62
- Amino sugar and nucleotide sugar metabolism: 36, 68
- Cysteine and methionine metabolism: 36, 50
- Glyoxylate and dicarboxylate metabolism: 35, 125
- Pentose phosphate pathway: 33, 64
- Methane metabolism: 32, 105
- Ubiquinone and other terpenoid-quinone biosynthesis: 32, 33
- Phenylalanine, tyrosine and tryptophan biosynthesis: 32, 60
- Phenylalanine metabolism: 32, 82
- Butanoate metabolism: 31, 88
- Alanine, aspartate and glutamate metabolism: 31, 81
- Carbon fixation pathways in prokaryotes: 28, 109
- Tyrosine metabolism: 28, 71
- Valine, leucine and isoleucine degradation: 27, 60
- Folate biosynthesis: 27, 29
- Chlorocyclohexane and chlorobenzene degradation: 26, 33
- Aminoacyl-tRNA biosynthesis: 26, 55
- Citrate cycle (TCA cycle): 25, 56
- Propanoate metabolism: 25, 59
- Tryptophan metabolism: 25, 53
- Aminobenzoate degradation: 25, 36
- Fatty acid elongation: 25, 21
- One carbon pool by folate: 25, 29
- Glycerophospholipid metabolism: 25, 55
- Starch and sucrose metabolism: 24, 40
- Valine, leucine and isoleucine biosynthesis: 24, 38
- Pantothenate and CoA biosynthesis: 23, 55
- Nicotinate and nicotinamide metabolism: 23, 39
- Fructose and mannose metabolism: 21, 31
- Glutathione metabolism: 20, 48
- Histidine metabolism: 20, 48
- Xylene degradation: 20, 17
- Carbon fixation in photosynthetic organisms: 19, 43
- Terpenoid backbone biosynthesis: 19, 33
- Nitrogen metabolism: 19, 48
- Lipopolysaccharide biosynthesis: 18, 27
- Toluene degradation: 18, 23
- Vitamin B6 metabolism: 18, 15
- Galactose metabolism: 17, 27
- Lysine biosynthesis: 17, 40
- Inositol phosphate metabolism: 16, 24
- Ascorbate and aldarate metabolism: 15, 30
- Sulfur metabolism: 15, 29
- Peptidoglycan biosynthesis: 15, 25
- Biotin metabolism: 15, 24
- Lysine degradation: 14, 41
- beta-Alanine metabolism: 14, 28
- Fluorobenzoate degradation: 14, 13
- Riboflavin metabolism: 14, 25
- Glycerolipid metabolism: 13, 43
- Cyanoamino acid metabolism: 12, 17
- Dioxin degradation: 12, 20
- Chloroalkane and chloroalkene degradation: 11, 27
- Naphthalene degradation: 11, 13
- Biosynthesis of unsaturated fatty acids: 10, 21
- Polycyclic aromatic hydrocarbon degradation: 10, 17
- alpha-Linolenic acid metabolism: 10, 23
- Styrene degradation: 9, 26
- Thiamine metabolism: 9, 17
- Pentose and glucuronate interconversions: 8, 26
- Selenocompound metabolism: 8, 16
- Streptomycin biosynthesis: 8, 19
- Steroid hormone biosynthesis: 8, 3
- Taurine and hypotaurine metabolism: 7, 28
- D-Glutamine and D-glutamate metabolism: 7, 26
- Caprolactam degradation: 7, 15
- Phenylpropanoid biosynthesis: 7, 4
- Steroid degradation: 7, 0
- Atrazine degradation: 6, 14
- C5-Branched dibasic acid metabolism: 6, 15
- Synthesis and degradation of ketone bodies: 5, 18
- Geraniol degradation: 5, 9
- Phosphonate and phosphinate metabolism: 5, 11
- Sesquiterpenoid and triterpenoid biosynthesis: 5, 5
- Tropane, piperidine and pyridine alkaloid biosynthesis: 4, 15
- D-Alanine metabolism: 4, 9
- Polyketide sugar unit biosynthesis: 4, 14
- Arachidonic acid metabolism: 4, 10
- Lipoic acid metabolism: 4, 3
- Limonene and pinene degradation: 4, 8
- Carotenoid biosynthesis: 4, 5
- Primary bile acid biosynthesis: 4, 4
- Glucosinolate biosynthesis: 3, 3
- Bisphenol degradation: 3, 3
- D-Arginine and D-ornithine metabolism: 3, 1
- Butirosin and neomycin biosynthesis: 3, 10
- Ether lipid metabolism: 3, 7
- Sphingolipid metabolism: 3, 2
- Nitrotoluene degradation: 3, 2
- Biosynthesis of siderophore group nonribosomal peptides: 3, 3
- Flavonoid biosynthesis: 3, 1
- Penicillin and cephalosporin biosynthesis: 2, 4
- Novobiocin biosynthesis: 2, 7
- Isoquinoline alkaloid biosynthesis: 2, 5
- Ethylbenzene degradation: 2, 7
- Steroid biosynthesis: 2, 1
- Retinol metabolism: 2, 6
- Benzoxazinoid biosynthesis: 1, 2
- Biosynthesis of vancomycin group antibiotics: 1, 6
- Tetracycline biosynthesis: 1, 5
- Aflatoxin biosynthesis: 1, 5
- Biosynthesis of type II polyketide products: 1, 2
- Zeatin biosynthesis: 1, 1
- N-Glycan biosynthesis: 1, 1
- Biosynthesis of ansamycins: 1, 6
- Linoleic acid metabolism: 1, 2
- Insect hormone biosynthesis: 1, 0

Biomass reaction BIOMASS_REACTION: glycine + L-tyrosine zwitterion + L-aspartate(1-) + L-lysinium(1+) + L-threonine zwitterion + L-isoleucine zwitterion + L-leucine zwitterion + L-valine zwitterion + L-argininium(1+) + L-asparagine zwitterion + glutamate(1-) + L-glutamine zwitterion + L-proline + L-histidine zwitterion + L-alanine zwitterion + L-serine + L-cysteine zwitterion + L-methionine zwitterion + L-phenylalanine + L-tryptophan zwitterion + AMP + GMP(3-) + CMP + UMP(2-) + dAMP + dGMP(2-) + dCMP(2-) + dTMP + glycogen + ATP => ADP + phosphate + biomass